Pyruvate metabolism in Enterococcus massiliensis DSM 100308
Subsystem of AGORA2 Enterococcus massiliensis DSM 100308, a genome-scale metabolic model of Enterococcus massiliensis DSM 100308, version 2.01. It holds 17 reactions and 21 genes.

reaction | equation | compartment | EC | gene rule | PMID
acetaldehyde dehydrogenase (acetylating) | Acetaldehyde + Coenzyme A + Nicotinamide adenine dinucleotide <-> Acetyl-CoA + proton + Nicotinamide adenine dinucleotide - reduced | cytosol | 1.2.1.10 | (BN1875_RS08470 or BN1875_RS03835) or (BN1875_RS03835 or BN1875_RS08470) | -
Acetyl-CoA:carbon-dioxide ligase (ADP-forming) | Acetyl-CoA + Carboxybiotin-carboxyl-carrier protein -> Holocarboxylase (biotin covalent bound to Lys residue of apoC) + Malonyl-CoA | cytosol | 6.4.1.2 | BN1875_RS01130 and BN1875_RS01125 | -
Pyruvate-flavodoxin oxidoreductase (EC 1.2.7.-) | Acetyl-CoA + Carbon dioxide + Reduced ferredoxin <-> Coenzyme A + Oxidized ferredoxin + proton + Pyruvate | cytosol | 1.2.7.1 | BN1875_RS00830 | -
2-aceto-2-hydroxybutanoate synthase | 2-Oxobutanoate + proton + Pyruvate -> (S)-2-Aceto-2-hydroxybutanoate + Carbon dioxide | cytosol | 2.2.1.6 | BN1875_RS03860 or BN1875_RS03855 | -
pyruvate dehydrogenase | Coenzyme A + Nicotinamide adenine dinucleotide + Pyruvate -> Acetyl-CoA + Carbon dioxide + Nicotinamide adenine dinucleotide - reduced | cytosol | 1.2.1, 1.2.1.51, 1.2.4.1 | BN1875_RS12130 or BN1875_RS12115 or BN1875_RS12120 or BN1875_RS12125 | -
phosphotransacetylase | Acetyl-CoA + hydrogenphosphate <-> Acetyl phosphate + Coenzyme A | cytosol | 2.3.1.8 | BN1875_RS06440 | -
acetate kinase | Acetate + ATP <-> Acetyl phosphate + ADP | cytosol | 2.7.2.1 | BN1875_RS02170 | -
acylphosphatase (2) | Acetyl phosphate + Water -> Acetate + proton + hydrogenphosphate | cytosol | 3.6.1.7 | BN1875_RS11415 | -
pyruvate formate lyase | Coenzyme A + Pyruvate -> Acetyl-CoA + Formate | cytosol | 2.3.1.54 | BN1875_RS11855 | -
pyruvate oxidase | proton + O2 + hydrogenphosphate + Pyruvate -> Acetyl phosphate + Carbon dioxide + Hydrogen peroxide | cytosol | 1.2.3.3 | BN1875_RS10365 | -
alcohol dehydrogenase (glycerol) | D-Glyceraldehyde + proton + Nicotinamide adenine dinucleotide - reduced <-> Glycerol + Nicotinamide adenine dinucleotide | cytosol | 1.1.1.1 | BN1875_RS03835 or BN1875_RS08470 | -
alcohol dehydrogenase Propanal | proton + Nicotinamide adenine dinucleotide - reduced + Propanal <-> Nicotinamide adenine dinucleotide + 1-Propanol | cytosol | - | BN1875_RS03835 or BN1875_RS08470 | -
Dihydroxyacetone phosphotransferase | glycerone + Phosphoenolpyruvate -> Dihydroxyacetone phosphate + Pyruvate | cytosol | 2.7.1.121 | BN1875_RS01215 | -
Methylglyoxal Synthase | Dihydroxyacetone phosphate -> methylglyoxal + hydrogenphosphate | cytosol | 4.2.3.3 | BN1875_RS08980 | -
Lactoylglutathione Lyase | Reduced glutathione + methylglyoxal -> (R)-S-lactoylglutathionate(1-) | cytosol | 4.4.1.5 | BN1875_RS10255 or BN1875_RS03405 | -
L-Lactate dehydrogenase (ubiquinone) | L-lactate + Ubiquinone-8 -> Pyruvate + Ubiquinol-8 | cytosol | 1.1.2.3 | BN1875_RS03000 | -
L-Lactate dehydrogenase (menaquinone) | L-lactate + Menaquinone 8 -> Menaquinol 8 + Pyruvate | cytosol | 1.1.2.3 | BN1875_RS03000 | -

Genes: BN1875_RS08470, BN1875_RS03835, BN1875_RS01130, BN1875_RS01125, BN1875_RS03860, BN1875_RS03855, BN1875_RS02170, BN1875_RS11415, BN1875_RS01215, BN1875_RS10255, BN1875_RS03405, BN1875_RS03000, BN1875_RS08980, BN1875_RS12130, BN1875_RS12115, BN1875_RS12120, BN1875_RS12125, BN1875_RS11855, BN1875_RS00830, BN1875_RS06440, BN1875_RS10365